Organism: Gemmata massiliana. Proteins placed by automatic annotation (unreviewed entries).

Member: thymidylate synthase (FAD) (EC 2.1.1.148). Genes: thyX (SOIL9_72500, A0A6P2DLD9)
  dUMP + (6R)-5,10-methylene-5,6,7,8-tetrahydrofolate + NADPH + H(+) = dTMP + (6S)-5,6,7,8-tetrahydrofolate + NADP(+) [RHEA:29043]

Pathway: dTTP biosynthesis (pyrimidine metabolism) in Gemmata massiliana.
